S-adenosyl-L-methionine biosynthesis in Aquimonas voraii

Class: Amino-acid biosynthesis. Proteins placed by automatic annotation (unreviewed entries).

Sub-pathway: S-adenosyl-L-methionine from L-methionine
Step 1 of 1: methionine adenosyltransferase (EC 2.5.1.6). Genes: metK (SAMN04488509_10966, A0A1G6YD29)
  L-methionine + ATP + H2O = S-adenosyl-L-methionine + phosphate + diphosphate [RHEA:21080]
